Organism: Methanocaldococcus villosus KIN24-T80. Proteins placed by automatic annotation (unreviewed entries).

Sub-pathway: selenocysteinyl-tRNA(Sec) from L-seryl-tRNA(Sec) (archaeal/eukaryal route)
Step 2 of 2: O-phospho-L-seryl-tRNA(Sec):L-selenocysteinyl-tRNA synthase (EC 2.9.1.2). Genes: J422_00731 (N6VS65)
  O-phospho-L-seryl-tRNA(Sec) + selenophosphate + H2O = L-selenocysteinyl-tRNA(Sec) + 2 phosphate [RHEA:25041]

Pathway: selenocysteinyl-tRNA(Sec) biosynthesis (aminoacyl-trna biosynthesis) in Methanocaldococcus villosus KIN24-T80.
